# Sphingolipid metabolism - Kwoniella dendrophila
KEGG pathway kep00600
Organism: Kwoniella dendrophila (Eukaryotes > Fungi > Basidiomycetes > Tremellomycetes)
Derived from the reference map by orthology, which does not show that the pathway is active here.
Class: Metabolism > Lipid metabolism

## Ceramide biosynthesis (module M00094, complete in this genome)
Step 1: Palmitoyl-CoA + L-Serine => 3-Dehydrosphinganine. Palmitoyl-CoA + L-Serine <=> 3-Dehydrosphinganine + CoA + CO2 (R01281, EC 2.3.1.50). Catalysed by serine palmitoyltransferase: L201_002988 (91093659), L201_007048 (91097717).
Step 2: 3-Dehydrosphinganine => Sphinganine. Sphinganine + NADP+ <=> 3-Dehydrosphinganine + NADPH + H+ (R02978, EC 1.1.1.102). Catalysed by 3-dehydrosphinganine reductase: L201_005267 (91095937).
Step 3: Sphinganine => Dihydroceramide. Acyl-CoA + Sphinganine <=> CoA + Dihydroceramide (R06517, EC 2.3.1.297). Catalysed by very-long-chain ceramide synthase: L201_000175 (91090847), L201_005779 (91096449).
Step 4: Dihydroceramide => N-Acylsphingosine. Dihydroceramide + 2 Ferrocytochrome b5 + Oxygen + 2 H+ <=> N-Acylsphingosine + 2 Ferricytochrome b5 + 2 H2O (R06519, EC 1.14.19.17). Catalysed by sphingolipid 4-desaturase/C4-monooxygenase: L201_007190 (91097859).

## Sphingosine degradation (module M00100, complete in this genome)
Step 1: Sphingosine => Sphingosine 1-phosphate. Sphingosine + ATP <=> Sphingosine 1-phosphate + ADP (R01926, EC 2.7.1.91). Catalysed by sphingosine kinase: L201_003488 (91094158).
Step 2: Sphingosine 1-phosphate => Ethanolamine phosphate. Sphingosine 1-phosphate <=> Ethanolamine phosphate + Hexadecenal (R06516, EC 4.1.2.27). Catalysed by sphinganine-1-phosphate aldolase: L201_000896 (91091568).

## Further reactions
  N-Acylsphingosine => Glucosylceramide. UDP-glucose + N-Acylsphingosine <=> UDP + Glucosylceramide (R01497, EC 2.4.1.80). Catalysed by ceramide glucosyltransferase: L201_002442 (91093114).
  Dihydroceramide => Sphinganine. Dihydroceramide + H2O <=> Fatty acid + Sphinganine (R06518, EC 3.5.1.23). Catalysed by dihydroceramidase: L201_003713 (91094383).
  Sphinganine => Sphinganine 1-phosphate. ATP + Sphinganine <=> ADP + Sphinganine 1-phosphate (R02976, EC 2.7.1.91). Catalysed by sphingosine kinase: L201_003488.
  Sphinganine 1-phosphate => Ethanolamine phosphate. Sphinganine 1-phosphate <=> Ethanolamine phosphate + Hexadecanal (R02464, EC 4.1.2.27). Catalysed by sphinganine-1-phosphate aldolase: L201_000896.
  Sphinganine 1-phosphate => Sphinganine. Sphinganine 1-phosphate + H2O <=> Sphinganine + Orthophosphate (R06520, EC 3.1.3.4, 3.1.3.-). Catalysed by dihydrosphingosine 1-phosphate phosphatase: L201_006234 (91096903).
  Phytosphingosine => Phytoceramide. C26-CoA + Phytosphingosine <=> CoA + Phytoceramide (R06527, EC 2.3.1.297). Catalysed by very-long-chain ceramide synthase: L201_000175, L201_005779.
  Sphingomyelin => N-Acylsphingosine. Sphingomyelin + H2O <=> N-Acylsphingosine + Choline phosphate (R02541, EC 3.1.4.12). Catalysed by sphingomyelin phosphodiesterase: L201_005259 (91095929); sphingomyelin phosphodiesterase 2: L201_002648 (91093320).

## Modules complete in this genome
  Sphingosine degradation (M00100)
  Ceramide biosynthesis (M00094)
